(R)-pantothenate biosynthesis in Microchloropsis gaditana

Class: Cofactor biosynthesis. Proteins placed by automatic annotation (unreviewed entries).

Sub-pathway: (R)-pantoate from 3-methyl-2-oxobutanoate
Step 1 of 2: 3-methyl-2-oxobutanoate hydroxymethyltransferase (EC 2.1.2.11). Genes: Naga_100006g74 (W7TQW2)
  (6R)-5,10-methylene-5,6,7,8-tetrahydrofolate + 3-methyl-2-oxobutanoate + H2O = 2-dehydropantoate + (6S)-5,6,7,8-tetrahydrofolate [RHEA:11824]

Sub-pathway: (R)-pantothenate from (R)-pantoate and beta-alanine
Step 1 of 1: pantoate--beta-alanine ligase (AMP-forming) (EC 6.3.2.1). Genes: Naga_100124g6 (W7U1N3)
  (R)-pantoate + beta-alanine + ATP = (R)-pantothenate + AMP + diphosphate + H(+) [RHEA:10912]
